Organism: Mucilaginibacter terrenus. Proteins placed by automatic annotation (unreviewed entries).

Sub-pathway: glycine from L-threonine
Step 2 of 2: glycine C-acetyltransferase (EC 2.3.1.29). Genes: kbl (DYU05_13795, A0A3E2NQD6)
  glycine + acetyl-CoA = (2S)-2-amino-3-oxobutanoate + CoA [RHEA:20736]

Pathway: L-threonine degradation via oxydo-reductase pathway (amino-acid degradation) in Mucilaginibacter terrenus.
